Organism: Prunus mume
Source: PlantRegMap
Method: promoter motif matches that lie in conserved elements or pass the FunTFBS conservation filter

Targets with a functional binding site (FunTFBS) (31):
LOC103318653, LOC103340106, LOC103338786, LOC103340740, LOC103319990, LOC103337725, LOC103319852, LOC103326551, LOC103339559, LOC103328552, LOC103344546, LOC103340108, LOC103319045, LOC103343622, LOC103339376, LOC103322906, LOC103338730, LOC103335655, LOC103340791, LOC103334208, LOC107880697, TRNAD-GUC, LOC103330348, LOC103337377, LOC103330275,
LOC103321376, LOC103320262, LOC103335606, LOC103321098, LOC103332780, LOC103335296

Targets with a motif in a conserved element (173):
LOC103318726, LOC103319184, LOC103319242, LOC103319934, LOC103319997, LOC103320112, LOC103320155, LOC103320176, LOC103320341, LOC103320489, LOC103320688, LOC103320820, LOC103320964, LOC103321058, LOC103321526, LOC103321588, LOC103321660, LOC103321770, LOC103322123, LOC103322524, LOC103322570, LOC103322861, LOC103323066, LOC103323444, LOC103323589,
LOC103323629, LOC103323917, LOC103323937, LOC103323942, LOC103323996, LOC103324063, LOC103324143, LOC103324435, LOC103324475, LOC103324651, LOC103324817, LOC103324971, LOC103325015, LOC103325282, LOC103325372, LOC103325588, LOC103325792, LOC103325934, LOC103326015, LOC103326182, LOC103326189, LOC103326356, LOC103326936, LOC103327125, LOC103327148,
LOC103327265, LOC103327368, LOC103327618, LOC103327682, LOC103327781, LOC103328054, LOC103328085, LOC103328391, LOC103328480, LOC103328981, LOC103329397, LOC103329594, LOC103329716, LOC103329790, LOC103329903, LOC103330052, LOC103330096, LOC103330273, LOC103330618, LOC103330718, LOC103331116, LOC103331211, LOC103331221, LOC103331978, LOC103332102,
LOC103332148, LOC103332206, LOC103332210, LOC103332455, LOC103332610, LOC103332692, LOC103332734, LOC103332778, LOC103332779, LOC103333147, LOC103333173, LOC103333196, LOC103333240, LOC103333280, LOC103333319, LOC103333341, LOC103333372, LOC103333680, LOC103333837, LOC103333952, LOC103333975, LOC103334357, LOC103334380, LOC103334716, LOC103334733,
LOC103334824, LOC103334887, LOC103335364, LOC103335537, LOC103335639, LOC103335656, LOC103335830, LOC103335950, LOC103336067, LOC103336239, LOC103336374, LOC103336901, LOC103337397, LOC103337459, LOC103337465, LOC103337490, LOC103337513, LOC103337592, LOC103337651, LOC103337795, LOC103337841, LOC103337881, LOC103337920, LOC103337972, LOC103338238,
LOC103338291, LOC103338311, LOC103338540, LOC103338763, LOC103338815, LOC103339366, LOC103339414, LOC103339657, LOC103339959, LOC103339960, LOC103340018, LOC103340114, LOC103340209, LOC103340347, LOC103340417, LOC103340610, LOC103340643, LOC103340684, LOC103340731, LOC103340820, LOC103341183, LOC103341327, LOC103341672, LOC103341727, LOC103341734,
LOC103341822, LOC103341968, LOC103341999, LOC103342232, LOC103343040, LOC103343088, LOC103343113, LOC103343191, LOC103343813, LOC103343817, LOC103343888, LOC103344487, LOC103344654, LOC103344687, LOC107880265, LOC107881009, LOC107881259, LOC107881446, ndhB, rpl16, TRNAS-GGA, TRNAW-CCA, trnS-GGA

Regulon: LOC103321303 targets
Product: floral homeotic protein DEFICIENS
